Brevundimonas nasdae X8

Carbohydrate-active enzymes of this genome, by CAZy family (locus or protein name [GenBank protein]).
Taxonomy ID: 172043
Lineage: cellular organisms; Bacteria; Pseudomonadati; Pseudomonadota; Alphaproteobacteria; Caulobacterales; Caulobacteraceae; Brevundimonas
Glycoside Hydrolases (GH) in 26 proteins; GlycosylTransferases (GT) in 33 proteins; Polysaccharide Lyases (PL) in 2 proteins; Carbohydrate Esterases (CE) in 2 proteins; Carbohydrate-Binding Modules (CBM) in 2 proteins

GH3
  PZA08_07240 (NagZ) [WOB79958.1]
  PZA08_05395 [WOB79604.1]
  PZA08_12640 [WOB78156.1]
GH10
  PZA08_05580 [WOB79639.1]
GH13
  PZA08_05960 [WOB79713.1]
  PZA08_05955 [WOB79712.1]
GH15
  PZA08_05930 [WOB79707.1]
  PZA08_06230 [WOB79766.1]
  PZA08_00915 [WOB78752.1]
GH23
  PZA08_11720 [WOB77984.1]
  PZA08_13880 [WOB78379.1]
  PZA08_09570 [WOB77585.1]
GH24
  PZA08_11520 [WOB77949.1]
GH29
  PZA08_12650 [WOB78158.1]
GH31
  PZA08_12660 [WOB78160.1]
GH35
  PZA08_12665 [WOB78161.1]
GH39
  PZA08_12630 [WOB80063.1]
GH43+CBM91
  PZA08_04560 [WOB79445.1]
GH74
  PZA08_12645 [WOB78157.1]
GH97
  PZA08_05945 [WOB79710.1]
GH102
  PZA08_02115 [WOB78978.1]
GH103
  PZA08_07510 [WOB77197.1]
GH144
  PZA08_07905 [WOB77273.1]
GH171
  PZA08_10680 [WOB77793.1]
GH176
  PZA08_13360 [WOB78280.1]
GHnc
  PZA08_05815 [WOB79684.1]
GT2
  PZA08_06830 [WOB79883.1]
  PZA08_09415 [WOB77558.1]
  PZA08_09545 [WOB77580.1]
  PZA08_10795 [WOB77813.1]
  PZA08_03155 [WOB79175.1]
  PZA08_10800 [WOB77814.1]
  PZA08_09390 [WOB77553.1]
  PZA08_06140 (MdoH) [WOB79749.1]
GT4
  PZA08_06270 [WOB79774.1]
  PZA08_14015 [WOB78405.1]
  PZA08_01645 [WOB78892.1]
  PZA08_10570 [WOB77772.1]
  PZA08_06845 [WOB79886.1]
  PZA08_13350 [WOB80075.1]
  PZA08_09385 [WOB77552.1]
  PZA08_01665 [WOB79996.1]
  PZA08_06850 [WOB79887.1]
  PZA08_01705 [WOB78903.1]
  PZA08_06840 [WOB79885.1]
  PZA08_00930 [WOB78755.1]
GT9
  PZA08_07175 [WOB79948.1]
  PZA08_03820 [WOB79302.1]
GT19
  PZA08_10335 (LpxB) [WOB77729.1]
GT20
  PZA08_00910 [WOB78751.1]
GT26
  PZA08_05295 [WOB79585.1]
GT28
  PZA08_13410 (MurG) [WOB78290.1]
GT30
  PZA08_07410 [WOB79991.1]
GT51
  PZA08_10715 [WOB80047.1]
  PZA08_01845 (MtgA) [WOB78928.1]
  PZA08_00335 [WOB78637.1]
GT107+GT107
  PZA08_13805 [WOB78366.1]
GT119
  PZA08_13415 [WOB78291.1]
  PZA08_08755 (RodA) [WOB77435.1]
PL10
  PZA08_11630 [WOB77968.1]
  PZA08_04550 (PelA) [WOB79443.1]
CE11
  PZA08_13305 (LpxC) [WOB78271.1]
CE20
  PZA08_12655 [WOB78159.1]
CBM32
  PZA08_07925 [WOB77277.1]